Organism: Physcomitrium patens
Source: MapMan bin assignment (PLAZA 5.0)

Genes assigned to this bin (1):
- LOC112277399 (psbP domain-containing protein 1, chloroplastic)

MapMan bin: Photosynthesis > photophosphorylation > photosystem I > assembly and maintenance > assembly factor (PPD1)
Identifier: 1.1.4.3.2
Parent bin: Photosynthesis > photophosphorylation > photosystem I > assembly and maintenance
